Siroheme biosynthesis in Mucilaginibacter pallidiroseus

Class: Porphyrin-containing compound metabolism. Proteins placed by automatic annotation (unreviewed entries).

Sub-pathway: sirohydrochlorin from precorrin-2
Step 1 of 1: precorrin-2 dehydrogenase (EC 1.3.1.76). Genes: FPZ43_00810 (A0A563UIB7)
  precorrin-2 + NAD(+) = sirohydrochlorin + NADH + 2 H(+) [RHEA:15613]
